Cell wall organisation > cell wall proteins > hydroxyproline-rich glycoprotein activities > arabinogalactan-protein activities > lysine-rich arabinogalactan protein
Capsicum annuum, MapMan bin assignment (PLAZA 5.0)

Identifier: 21.4.1.1.2
Parent bin: Cell wall organisation > cell wall proteins > hydroxyproline-rich glycoprotein activities > arabinogalactan-protein activities

Genes assigned to this bin (2):
- CAN.G260.2
- CAN.G1823.3
